L-phenylalanine degradation in Xylaria hypoxylon

Class: Amino-acid degradation. Proteins placed by automatic annotation (unreviewed entries).

Sub-pathway: acetoacetate and fumarate from L-phenylalanine
Step 6 of 6: fumarylacetoacetase (EC 3.7.1.2). Genes: E0Z10_g9202 (A0A4Z0Y670)
  4-fumarylacetoacetate + H2O = acetoacetate + fumarate + H(+) [RHEA:10244]

Not placed at a step:
Other members. Genes: E0Z10_g10706 (A0A4Z0Y3X2), E0Z10_g8143 (A0A4Z0Y8Y4)
